Pentose phosphate pathway in Xenorhabdus hominickii ANU1
Subsystem of EMBL GEMs Xenorhabdus hominickii ANU1, a genome-scale metabolic model of Xenorhabdus hominickii ANU1. It holds 10 reactions and 9 genes.
The model file names no subsystems; reactions are grouped by the subsystem or pathway that their identifiers have in BiGG, VMH, KEGG or MetaCyc, so a group may be only a fragment of its pathway.

1. Glucose 6-phosphate dehydrogenase (G6PDH2r), EC 1.1.1.49
   D-Glucose 6-phosphate + NADP+ <-> 6-phospho-D-glucono-1,5-lactone + H+ + NADPH  (cytosol)
   Genes: WP_069315638.1

2. 6-phosphogluconolactonase (PGL), EC 3.1.1.31
   6-phospho-D-glucono-1,5-lactone + H2O -> 6-Phospho-D-gluconate + H+  (cytosol)
   Genes: WP_069316491.1

3. Phosphogluconate dehydrogenase (GND), EC 1.1.1.44
   6-Phospho-D-gluconate + NADP+ -> CO2 + NADPH + D-Ribulose 5-phosphate  (cytosol)
   Genes: WP_069316432.1

4. Ribulose 5-phosphate 3-epimerase (RPE), EC 5.1.3.1
   D-Ribulose 5-phosphate <-> D-Xylulose 5-phosphate  (cytosol)
   Genes: WP_069317490.1

5. Transketolase (TKT1), EC 2.2.1.1
   Alpha-D-Ribose 5-phosphate + D-Xylulose 5-phosphate <-> Glyceraldehyde 3-phosphate + Sedoheptulose 7-phosphate  (cytosol)
   Genes: WP_069318327.1

6. Transaldolase (TALA), EC 2.2.1.2
   Glyceraldehyde 3-phosphate + Sedoheptulose 7-phosphate <-> D-Erythrose 4-phosphate + D-Fructose 6-phosphate  (cytosol)
   Genes: WP_069316908.1

7. Sedoheptulose 1,7-bisphosphate D-glyceraldehyde-3-phosphate-lyase (FBA3), EC 4.1.2.13
   Sedoheptulose 1,7-bisphosphate <-> Dihydroxyacetone phosphate + D-Erythrose 4-phosphate  (cytosol)
   Genes: WP_069318330.1

8. Transketolase (TKT2), EC 2.2.1.1
   D-Erythrose 4-phosphate + D-Xylulose 5-phosphate <-> D-Fructose 6-phosphate + Glyceraldehyde 3-phosphate  (cytosol)
   Genes: WP_069318327.1

9. Phosphofructokinase (s7p) (PFK_3), EC 2.7.1.11
   ATP + Sedoheptulose 7-phosphate -> ADP + H+ + Sedoheptulose 1,7-bisphosphate  (cytosol)
   Genes: WP_069317376.1

10. Ribose-5-phosphate isomerase (RPI), EC 5.3.1.6
   Alpha-D-Ribose 5-phosphate <-> D-Ribulose 5-phosphate  (cytosol)
   Genes: WP_069316739.1